Organism: Legionella massiliensis. Proteins placed by automatic annotation (unreviewed entries).

Other members. Genes: acpXL (BN59_02348, A0A078KYQ2), acpP (BN59_03587, A0A078L5A4)

Pathway: KDO(2)-lipid A biosynthesis (glycolipid biosynthesis) in Legionella massiliensis.
